Protoheme biosynthesis in Komagataella pastoris

Class: Porphyrin-containing compound metabolism. Proteins placed by automatic annotation (unreviewed entries).

Other members. Genes: ATY40_BA7500276 (A0A1B2JA05)
